Glutathione metabolism in Arcobacter arenosus

Class: Sulfur metabolism. Proteins placed by automatic annotation (unreviewed entries).

Member: glutathione gamma-glutamate hydrolase (EC 3.4.19.13); gamma-glutamyltransferase (EC 2.3.2.2). Genes: ggt (FDK22_06275, A0A5R8Y2I3)
  an S-substituted glutathione + H2O = an S-substituted L-cysteinylglycine + L-glutamate [RHEA:59468]
  an N-terminal (5-L-glutamyl)-[peptide] + an alpha-amino acid = 5-L-glutamyl amino acid + an N-terminal L-alpha-aminoacyl-[peptide] [RHEA:23904]
  glutathione + H2O = L-cysteinylglycine + L-glutamate [RHEA:28807]
